One subsystem of EMBL GEMs Oceaniovalibus guishaninsula JLT2003, a genome-scale metabolic model of Oceaniovalibus guishaninsula JLT2003: 3 reactions and 2 genes.
The model file names no subsystems; reactions are grouped by the subsystem or pathway that their identifiers have in BiGG, VMH, KEGG or MetaCyc, so a group may be only a fragment of its pathway.

reaction | equation | compartment | EC | gene rule | PMID
Decaprenyl synthase | Farnesyl diphosphate + 7 Isopentenyl diphosphate → 7 Diphosphate + All trans Decaprenyl diphosphate | cytosol | 2.5.1.91 | WP_040610974.1 | -
Undecaprenyl-diphosphate synthase | Isopentenyl diphosphate + All trans Decaprenyl diphosphate → Diphosphate + Undecaprenyl diphosphate | cytosol | - | WP_040610974.1 | -
2C-methyl-D-erythritol 2,4 cyclodiphosphate dehydratase | 2-C-methyl-D-erythritol 2,4-cyclodiphosphate + H+ → 1-hydroxy-2-methyl-2-(E)-butenyl 4-diphosphate + H2O | cytosol | - | WP_007425878.1 | -

Genes: WP_040610974.1, WP_007425878.1

Subsystem: Polyprenyl Metabolism